# Non-homologous end-joining - Noviluteimonas caseinilytica
KEGG pathway lcas03450
Organism: Noviluteimonas caseinilytica (Prokaryotes > Bacteria > other Gammaproteobacteria > Noviluteimonas)
The steps and any description are KEGG's general ones. This genome's genes are matched to them by orthology.
Class: Genetic Information Processing > Replication and repair

Nonhomologous end joining (NHEJ) eliminates DNA double-strand breaks (DSBs) by direct ligation. NHEJ involves binding of the KU heterodimer to double-stranded DNA ends, recruitment of DNA-PKcs (MRX complex in yeast), processing of ends, and recruitment of the DNA ligase IV (LIG4)-XRCC4 complex, which brings about ligation. A recent study shows that bacteria accomplish NHEJ using just two proteins (Ku and DNA ligase), whereas eukaryotes require many factors. NHEJ repairs DSBs at all stages of the cell cycle, bringing about the ligation of two DNA DSBs without the need for sequence homology, and so is error-prone.

## Genes
- ku (LYSCAS_16100): non-homologous end joining protein Ku [K10979]
- lig3 (LYSCAS_25690): ATP-dependent DNA ligase [K01971; EC 6.5.1.1]
